One subsystem of EMBL GEMs Chitinivibrio alkaliphilus ACht1, a genome-scale metabolic model of Chitinivibrio alkaliphilus ACht1: 4 reactions and 1 gene.
The model file names no subsystems; reactions are grouped by the subsystem or pathway that their identifiers have in BiGG, VMH, KEGG or MetaCyc, so a group may be only a fragment of its pathway.

1. Adenosine 5'-phosphosulfate reductase;, EC 1.8.4.10
   Adenosine 5'-phosphosulfate + Reduced thioredoxin → AMP + 2 H+ + Sulfite + Oxidized thioredoxin  (cytosol)
   Genes: WP_022636035.1

2. Sulfite reductase (ferredoxin dependent)
   8 H+ + Sulfite + 3 Ferredoxin (reduced form 4:2) → 3 H2O + Hydrogen sulfide + 3 Ferredoxin (oxidized form 4:2)  (cytosol)

3. Thiosulfate Reductase, EC 2.8.1.3
   2 Reduced glutathione + Thiosulfate ⇌ Oxidized glutathione + Hydrogen sulfide + Sulfite  (cytosol)

4. Sulfite reductase (menaquinol) periplasmic
   3 Menaquinol 8 [cytosol] + 2 H+ [periplasm] + Sulfite [periplasm] → 3 Menaquinone 8 [cytosol] + 3 H2O [periplasm] + Hydrogen sulfide [periplasm]

Subsystem: Sulfur metabolism